A KEGG organism pathway
Organism: Bacillus atrophaeus (Prokaryotes > Bacteria > Bacilli > Bacillus)
Genes are placed on KEGG's reference pathway by orthology. The organism may not use every step.

Reaction sequence 1
1. 5-Phospho-alpha-D-ribose 1-diphosphate + L-Glutamine => 5-Phosphoribosylamine. 5-Phosphoribosylamine + Diphosphate + L-Glutamate <=> L-Glutamine + 5-Phospho-alpha-D-ribose 1-diphosphate + H2O (R01072, EC 2.4.2.14). Catalysed by amidophosphoribosyltransferase: BATR1942_00770.
2. 5-Phosphoribosylamine => 5'-Phosphoribosylglycinamide. ATP + 5-Phosphoribosylamine + Glycine <=> ADP + Orthophosphate + 5'-Phosphoribosylglycinamide (R04144, EC 6.3.4.13). Catalysed by phosphoribosylamine---glycine ligase: BATR1942_00790.
3. 5'-Phosphoribosylglycinamide => 5'-Phosphoribosyl-N-formylglycinamide. 10-Formyltetrahydrofolate + 5'-Phosphoribosylglycinamide <=> Tetrahydrofolate + 5'-Phosphoribosyl-N-formylglycinamide (R04325, EC 2.1.2.2). Catalysed by phosphoribosylglycinamide formyltransferase 1: purN (BATR1942_00780). Alternatively: Formate + ATP + 5'-Phosphoribosylglycinamide <=> ADP + Orthophosphate + 5'-Phosphoribosyl-N-formylglycinamide (R06974, EC 6.3.1.21). Catalysed by phosphoribosylglycinamide formyltransferase 2: purT (BATR1942_19755).
4. 5'-Phosphoribosyl-N-formylglycinamide => 2-(Formamido)-N1-(5'-phosphoribosyl)acetamidine. ATP + 5'-Phosphoribosyl-N-formylglycinamide + L-Glutamine + H2O <=> ADP + Orthophosphate + 2-(Formamido)-N1-(5'-phosphoribosyl)acetamidine + L-Glutamate (R04463, EC 6.3.5.3). Catalysed by phosphoribosylformylglycinamidine synthase subunit PurS: BATR1942_00755; phosphoribosylformylglycinamidine synthase subunit PurQ / glutaminase: BATR1942_00760; phosphoribosylformylglycinamidine synthase subunit PurL: BATR1942_00765.
5. 2-(Formamido)-N1-(5'-phosphoribosyl)acetamidine => Aminoimidazole ribotide. ATP + 2-(Formamido)-N1-(5'-phosphoribosyl)acetamidine <=> ADP + Orthophosphate + Aminoimidazole ribotide (R04208, EC 6.3.3.1). Catalysed by phosphoribosylformylglycinamidine cyclo-ligase: BATR1942_00775.
6. Aminoimidazole ribotide => 5-Carboxyamino-1-(5-phospho-D-ribosyl)imidazole. ATP + Aminoimidazole ribotide + HCO3- <=> ADP + Orthophosphate + 5-Carboxyamino-1-(5-phospho-D-ribosyl)imidazole (R07404, EC 6.3.4.18). Catalysed by 5-(carboxyamino)imidazole ribonucleotide synthase: BATR1942_00740.
7. 5-Carboxyamino-1-(5-phospho-D-ribosyl)imidazole <=> 1-(5-Phospho-D-ribosyl)-5-amino-4-imidazolecarboxylate (R07405, EC 5.4.99.18). Catalysed by 5-(carboxyamino)imidazole ribonucleotide mutase: BATR1942_00735.
8. 1-(5-Phospho-D-ribosyl)-5-amino-4-imidazolecarboxylate <=> 1-(5'-Phosphoribosyl)-5-amino-4-(N-succinocarboxamide)-imidazole. ATP + 1-(5-Phospho-D-ribosyl)-5-amino-4-imidazolecarboxylate + L-Aspartate <=> ADP + Orthophosphate + 1-(5'-Phosphoribosyl)-5-amino-4-(N-succinocarboxamide)-imidazole (R04591, EC 6.3.2.6). Catalysed by phosphoribosylaminoimidazole-succinocarboxamide synthase: BATR1942_00750.
9. 1-(5'-Phosphoribosyl)-5-amino-4-(N-succinocarboxamide)-imidazole <=> 1-(5'-Phosphoribosyl)-5-amino-4-imidazolecarboxamide. 1-(5'-Phosphoribosyl)-5-amino-4-(N-succinocarboxamide)-imidazole <=> Fumarate + 1-(5'-Phosphoribosyl)-5-amino-4-imidazolecarboxamide (R04559, EC 4.3.2.2). Catalysed by adenylosuccinate lyase: BATR1942_00745.
10. 1-(5'-Phosphoribosyl)-5-amino-4-imidazolecarboxamide => 1-(5'-Phosphoribosyl)-5-formamido-4-imidazolecarboxamide. 10-Formyltetrahydrofolate + 1-(5'-Phosphoribosyl)-5-amino-4-imidazolecarboxamide <=> Tetrahydrofolate + 1-(5'-Phosphoribosyl)-5-formamido-4-imidazolecarboxamide (R04560, EC 2.1.2.3). Catalysed by phosphoribosylaminoimidazolecarboxamide formyltransferase / IMP cyclohydrolase: purH (BATR1942_00785).
11. 1-(5'-Phosphoribosyl)-5-formamido-4-imidazolecarboxamide <=> IMP. IMP + H2O <=> 1-(5'-Phosphoribosyl)-5-formamido-4-imidazolecarboxamide (R01127, EC 3.5.4.10). Catalysed by phosphoribosylaminoimidazolecarboxamide formyltransferase / IMP cyclohydrolase: purH.

Reaction sequence 2
1. IMP => Xanthosine 5'-phosphate. IMP + NAD+ + H2O <=> Xanthosine 5'-phosphate + NADH + H+ (R01130, EC 1.1.1.205). Catalysed by IMP dehydrogenase: BATR1942_18655.
2. Xanthosine 5'-phosphate => GMP. ATP + Xanthosine 5'-phosphate + Ammonia <=> AMP + Diphosphate + GMP (R01230, EC 6.3.5.2). Catalysed by GMP synthase (glutamine-hydrolysing): guaA (BATR1942_00695). Alternatively: ATP + Xanthosine 5'-phosphate + L-Glutamine + H2O <=> AMP + Diphosphate + GMP + L-Glutamate (R01231, EC 6.3.5.2). Catalysed by GMP synthase (glutamine-hydrolysing): guaA.
3. GMP <=> GDP. ATP + GMP <=> ADP + GDP (R00332, EC 2.7.4.8). Catalysed by guanylate kinase: gmk (BATR1942_05635).
4. GDP <=> GTP. ATP + GDP <=> ADP + GTP (R00330, EC 2.7.4.6). Catalysed by nucleoside-diphosphate kinase: ndk (BATR1942_09235).

Reaction sequence 3
1. IMP => N6-(1,2-Dicarboxyethyl)-AMP. GTP + IMP + L-Aspartate <=> GDP + Orthophosphate + N6-(1,2-Dicarboxyethyl)-AMP (R01135, EC 6.3.4.4). Catalysed by adenylosuccinate synthase: BATR1942_18305.
2. N6-(1,2-Dicarboxyethyl)-AMP => AMP. N6-(1,2-Dicarboxyethyl)-AMP <=> Fumarate + AMP (R01083, EC 4.3.2.2). Catalysed by adenylosuccinate lyase: BATR1942_00745.
3. AMP <=> ADP. ATP + AMP <=> 2 ADP (R00127, EC 2.7.4.3). Catalysed by adenylate kinase: adk (BATR1942_19295).
4. ADP <=> ATP. ATP + NDP <=> ADP + Nucleoside triphosphate (R00331, EC 2.7.4.6). Catalysed by nucleoside-diphosphate kinase: ndk.

Reaction sequence 4
1. ADP => dADP. dADP + Thioredoxin disulfide + H2O <=> Thioredoxin + ADP (R02017, EC 1.17.4.1). Catalysed by ribonucleoside-diphosphate reductase alpha chain: BATR1942_06500; ribonucleoside-diphosphate reductase beta chain: nrdF (BATR1942_06505).
2. dADP <=> dATP. ATP + dADP <=> ADP + dATP (R01137, EC 2.7.4.6). Catalysed by nucleoside-diphosphate kinase: ndk.
3. New starting compound: GDP => dGDP. dGDP + Thioredoxin disulfide + H2O <=> GDP + Thioredoxin (R02019, EC 1.17.4.1). Catalysed by ribonucleoside-diphosphate reductase alpha chain: BATR1942_06500; ribonucleoside-diphosphate reductase beta chain: nrdF.
4. dGDP <=> dGTP. ATP + dGDP <=> ADP + dGTP (R01857, EC 2.7.4.6). Catalysed by nucleoside-diphosphate kinase: ndk.
5. New starting compound: CDP => dCDP. dCDP + Thioredoxin disulfide + H2O <=> Thioredoxin + CDP (R02024, EC 1.17.4.1). Catalysed by ribonucleoside-diphosphate reductase alpha chain: BATR1942_06500; ribonucleoside-diphosphate reductase beta chain: nrdF.
6. dCDP => dCTP. ATP + dCDP <=> ADP + dCTP (R02326, EC 2.7.4.6). Catalysed by nucleoside-diphosphate kinase: ndk.
7. New starting compound: UDP => dUDP. dUDP + Thioredoxin disulfide + H2O <=> Thioredoxin + UDP (R02018, EC 1.17.4.1). Catalysed by ribonucleoside-diphosphate reductase alpha chain: BATR1942_06500; ribonucleoside-diphosphate reductase beta chain: nrdF.
8. dUDP => dUTP. ATP + dUDP <=> ADP + dUTP (R02331, EC 2.7.4.6). Catalysed by nucleoside-diphosphate kinase: ndk.

Reaction sequence 5 (genes listed for only part of it)
1. AMP => IMP. Reaction R00181. No gene is listed for this step.
2. IMP => Inosine. IMP + H2O <=> Inosine + Orthophosphate (R01126, EC 3.1.3.5). Catalysed by 5'-nucleotidase: BATR1942_14010; 2',3'-cyclic-nucleotide 2'-phosphodiesterase / 3'-nucleotidase / 5'-nucleotidase: BATR1942_01495.
3. From the substrate of step 1: AMP => Adenosine. AMP + H2O <=> Adenosine + Orthophosphate (R00183, EC 3.1.3.5). Catalysed by 5'-nucleotidase: BATR1942_14010; 2',3'-cyclic-nucleotide 2'-phosphodiesterase / 3'-nucleotidase / 5'-nucleotidase: BATR1942_01495.
4. Adenosine => Inosine. Adenosine + H2O <=> Inosine + Ammonia (R01560, EC 3.5.4.4). Catalysed by purine-nucleoside/S-methyl-5'-thioadenosine phosphorylase / adenosine deaminase: BATR1942_05480.
5. Inosine <=> Hypoxanthine. Inosine + Orthophosphate <=> Hypoxanthine + alpha-D-Ribose 1-phosphate (R01863, EC 2.4.2.1). Catalysed by purine-nucleoside phosphorylase: BATR1942_10025; purine-nucleoside phosphorylase: deoD (BATR1942_08510); purine-nucleoside/S-methyl-5'-thioadenosine phosphorylase / adenosine deaminase: BATR1942_05480.
6. Hypoxanthine => Xanthine. Reaction R01768 or R01769. No gene is listed for this step.
7. Xanthine => Urate. Reaction R02103 or R02107. No gene is listed for this step.

Reaction sequence 6 (genes listed for only part of it)
1. GMP => Guanosine. GMP + H2O <=> Guanosine + Orthophosphate (R01227, EC 3.1.3.5). Catalysed by 5'-nucleotidase: BATR1942_14010; 2',3'-cyclic-nucleotide 2'-phosphodiesterase / 3'-nucleotidase / 5'-nucleotidase: BATR1942_01495.
2. Guanosine <=> Guanine. Guanosine + Orthophosphate <=> Guanine + alpha-D-Ribose 1-phosphate (R02147, EC 2.4.2.1). Catalysed by purine-nucleoside phosphorylase: BATR1942_10025; purine-nucleoside phosphorylase: deoD; purine-nucleoside/S-methyl-5'-thioadenosine phosphorylase / adenosine deaminase: BATR1942_05480.
3. Guanine => Xanthine. Guanine + H2O <=> Xanthine + Ammonia (R01676, EC 3.5.4.3). Catalysed by guanine deaminase: BATR1942_04300.
4. Xanthine => Urate. Reaction R02103 or R02107. No gene is listed for this step.

Further reactions
(S)-Allantoin <=> Allantoate. (S)-Allantoin + H2O <=> Allantoate (R02425, EC 3.5.2.5). Catalysed by allantoinase: BATR1942_14040.
D-Ribose 5-phosphate => 5-Phospho-alpha-D-ribose 1-diphosphate. ATP + D-Ribose 5-phosphate <=> AMP + 5-Phospho-alpha-D-ribose 1-diphosphate (R01049, EC 2.7.6.1). Catalysed by ribose-phosphate pyrophosphokinase: BATR1942_18865.
1-(5'-Phosphoribosyl)-5-amino-4-imidazolecarboxamide <=> 5-Amino-4-imidazolecarboxyamide. 1-(5'-Phosphoribosyl)-5-amino-4-imidazolecarboxamide + Diphosphate <=> 5-Amino-4-imidazolecarboxyamide + 5-Phospho-alpha-D-ribose 1-diphosphate (R04378, EC 2.4.2.7). Catalysed by adenine phosphoribosyltransferase: BATR1942_11535.
Adenine => Hypoxanthine. Adenine + H2O <=> Hypoxanthine + Ammonia (R01244, EC 3.5.4.2). Catalysed by adenine deaminase: BATR1942_00810, BATR1942_05025.
Hypoxanthine => IMP. IMP + Diphosphate <=> Hypoxanthine + 5-Phospho-alpha-D-ribose 1-diphosphate (R01132, EC 2.4.2.8). Catalysed by hypoxanthine phosphoribosyltransferase: BATR1942_18950.
Adenine <=> Deoxyadenosine. Deoxyadenosine + Orthophosphate <=> Adenine + 2-Deoxy-D-ribose 1-phosphate (R02557, EC 2.4.2.1). Catalysed by purine-nucleoside phosphorylase: BATR1942_10025; purine-nucleoside phosphorylase: deoD.
Deoxyadenosine => dAMP. ATP + Deoxyadenosine <=> ADP + dAMP (R02089, EC 2.7.1.76). Catalysed by deoxyadenosine/deoxycytidine kinase: BATR1942_18680.
dAMP <=> dADP. ATP + dAMP <=> ADP + dADP (R01547, EC 2.7.4.3). Catalysed by adenylate kinase: adk.
dAMP <=> Deoxyadenosine. dAMP + H2O <=> Deoxyadenosine + Orthophosphate (R02088, EC 3.1.3.5). Catalysed by 5'-nucleotidase: BATR1942_14010; 2',3'-cyclic-nucleotide 2'-phosphodiesterase / 3'-nucleotidase / 5'-nucleotidase: BATR1942_01495.
Deoxyinosine <=> Hypoxanthine. Deoxyinosine + Orthophosphate <=> Hypoxanthine + 2-Deoxy-D-ribose 1-phosphate (R02748, EC 2.4.2.1). Catalysed by purine-nucleoside phosphorylase: BATR1942_10025; purine-nucleoside phosphorylase: deoD.
AMP <=> Adenine. AMP + Diphosphate <=> Adenine + 5-Phospho-alpha-D-ribose 1-diphosphate (R00190, EC 2.4.2.7). Catalysed by adenine phosphoribosyltransferase: BATR1942_11535.
Adenosine <=> Adenine. Adenosine + Orthophosphate <=> Adenine + alpha-D-Ribose 1-phosphate (R01561, EC 2.4.2.1). Catalysed by purine-nucleoside phosphorylase: BATR1942_10025; purine-nucleoside phosphorylase: deoD; purine-nucleoside/S-methyl-5'-thioadenosine phosphorylase / adenosine deaminase: BATR1942_05480.
Xanthine => Xanthosine 5'-phosphate. Xanthosine 5'-phosphate + Diphosphate <=> Xanthine + 5-Phospho-alpha-D-ribose 1-diphosphate (R02142, EC 2.4.2.22, 2.4.2.8). Catalysed by hypoxanthine phosphoribosyltransferase: BATR1942_18950; xanthine phosphoribosyltransferase: BATR1942_08890.
Xanthosine 5'-phosphate => Xanthosine. Xanthosine 5'-phosphate + H2O <=> Xanthosine + Orthophosphate (R02719, EC 3.1.3.5). Catalysed by 5'-nucleotidase: BATR1942_14010; 2',3'-cyclic-nucleotide 2'-phosphodiesterase / 3'-nucleotidase / 5'-nucleotidase: BATR1942_01495.
Xanthosine <=> Xanthine. Xanthosine + Orthophosphate <=> Xanthine + alpha-D-Ribose 1-phosphate (R02297, EC 2.4.2.1). Catalysed by purine-nucleoside phosphorylase: BATR1942_10025; purine-nucleoside phosphorylase: deoD.
Allantoate => (S)-Ureidoglycine. Allantoate + H2O <=> (S)-Ureidoglycine + Ammonia + CO2 (R02423, EC 3.5.3.9). Catalysed by allantoate deiminase: BATR1942_14185.
Urea => HCO3- + Ammonia. Urea + 2 H2O <=> HCO3- + 2 Ammonia (R13420, EC 3.5.1.5). Catalysed by urease subunit alpha: ureC (BATR1942_16275); urease subunit beta: BATR1942_16280; urease subunit gamma: ureA (BATR1942_16285).
Oxamate => Oxalate + Ammonia. Oxamate + H2O <=> Oxalate + Ammonia (R11617, EC 3.5.1.126). Catalysed by oxamate amidohydrolase: BATR1942_15960.
(S)-Ureidoglycine => Glycine + Oxalureate. (S)-Ureidoglycine + Glyoxylate <=> Glycine + Oxalureate (R10908, EC 2.6.1.112). Catalysed by (S)-ureidoglycine---glyoxylate transaminase: BATR1942_14180.
GMP => IMP. IMP + Ammonia + NADP+ <=> GMP + NADPH + H+ (R01134, EC 1.7.1.7). Catalysed by GMP reductase: BATR1942_13895.
Guanine => GMP. GMP + Diphosphate <=> Guanine + 5-Phospho-alpha-D-ribose 1-diphosphate (R01229, EC 2.4.2.22, 2.4.2.8). Catalysed by hypoxanthine phosphoribosyltransferase: BATR1942_18950; xanthine phosphoribosyltransferase: BATR1942_08890.
dGTP => dGMP. dGTP + H2O <=> dGMP + Diphosphate (R01855, EC 3.6.1.-). Catalysed by XTP/dITP diphosphohydrolase: BATR1942_11945.
dGMP <=> Deoxyguanosine. dGMP + H2O <=> Deoxyguanosine + Orthophosphate (R01968, EC 3.1.3.5). Catalysed by 5'-nucleotidase: BATR1942_14010; 2',3'-cyclic-nucleotide 2'-phosphodiesterase / 3'-nucleotidase / 5'-nucleotidase: BATR1942_01495.
Deoxyguanosine <=> dGMP. ATP + Deoxyguanosine <=> ADP + dGMP (R01967, EC 2.7.1.113). Catalysed by deoxyguanosine kinase: BATR1942_18685.
dGMP <=> dGDP. ATP + dGMP <=> ADP + dGDP (R02090, EC 2.7.4.8). Catalysed by guanylate kinase: gmk.
N6-Succino-2-amino-2'-deoxyadenylate => dZMP. N6-Succino-2-amino-2'-deoxyadenylate <=> dZMP + Fumarate (R12851, EC 4.3.2.2). Catalysed by adenylosuccinate lyase: BATR1942_00745.
dZMP => dZDP. dZMP + ATP <=> dZDP + ADP (R12852, EC 2.7.4.8). Catalysed by guanylate kinase: gmk.
dZDP => dZTP. dZDP + ATP <=> dZTP + ADP (R12853, EC 2.7.4.6). Catalysed by nucleoside-diphosphate kinase: ndk.
Deoxyguanosine <=> Guanine. Deoxyguanosine + Orthophosphate <=> Guanine + 2-Deoxy-D-ribose 1-phosphate (R01969, EC 2.4.2.1). Catalysed by purine-nucleoside phosphorylase: BATR1942_10025; purine-nucleoside phosphorylase: deoD.
GTP => Guanosine 3'-diphosphate 5'-triphosphate. ATP + GTP <=> AMP + Guanosine 3'-diphosphate 5'-triphosphate (R00429, EC 2.7.6.5). Catalysed by GTP diphosphokinase / guanosine-3',5'-bis(diphosphate) 3'-diphosphatase: BATR1942_11530; GTP pyrophosphokinase: BATR1942_03445, BATR1942_17185.
Guanosine 3',5'-bis(diphosphate) <=> GDP. Guanosine 3',5'-bis(diphosphate) + H2O <=> GDP + Diphosphate (R00336, EC 3.1.7.2). Catalysed by GTP diphosphokinase / guanosine-3',5'-bis(diphosphate) 3'-diphosphatase: BATR1942_11530.
IDP <=> ITP. ATP + IDP <=> ADP + ITP (R00722, EC 2.7.4.6). Catalysed by nucleoside-diphosphate kinase: ndk.
ITP => IMP. ITP + H2O <=> IMP + Diphosphate (R00720, EC 3.6.1.66). Catalysed by XTP/dITP diphosphohydrolase: BATR1942_11945.
ADP-ribose => D-Ribose 5-phosphate. ADP-ribose + H2O <=> AMP + D-Ribose 5-phosphate (R01054, EC 3.6.1.13, 3.6.1.-). Catalysed by ADP-ribose diphosphatase: BATR1942_10090.
alpha-D-Ribose 1-phosphate <=> D-Ribose 5-phosphate (R01057, EC 5.4.2.2, 5.4.2.7). Catalysed by phosphoglucomutase: BATR1942_02255; phosphopentomutase: BATR1942_10030.
XTP => Xanthosine 5'-phosphate. XTP + H2O <=> Xanthosine 5'-phosphate + Diphosphate (R02720, EC 3.6.1.66). Catalysed by XTP/dITP diphosphohydrolase: BATR1942_11945.
dIDP <=> dITP. ATP + dIDP <=> ADP + dITP (R03530, EC 2.7.4.6). Catalysed by nucleoside-diphosphate kinase: ndk.
dITP => 2'-Deoxyinosine 5'-phosphate. dITP + H2O <=> 2'-Deoxyinosine 5'-phosphate + Diphosphate (R03531, EC 3.6.1.66). Catalysed by XTP/dITP diphosphohydrolase: BATR1942_11945.
2',3'-Cyclic AMP => 3'-AMP. 2',3'-Cyclic AMP + H2O <=> 3'-AMP (R03537, EC 3.1.4.16). Catalysed by 2',3'-cyclic-nucleotide 2'-phosphodiesterase / 3'-nucleotidase / 5'-nucleotidase: BATR1942_01495; 2',3'-cyclic-nucleotide 2'-phosphodiesterase: BATR1942_06285.
3'-AMP => Adenosine. 3'-AMP + H2O <=> Adenosine + Orthophosphate (R01562, EC 3.1.3.6). Catalysed by 2',3'-cyclic-nucleotide 2'-phosphodiesterase / 3'-nucleotidase / 5'-nucleotidase: BATR1942_01495.
2',3'-Cyclic GMP => Guanosine 3'-phosphate. 2',3'-Cyclic GMP + H2O <=> Guanosine 3'-phosphate (R05135, EC 3.1.4.16). Catalysed by 2',3'-cyclic-nucleotide 2'-phosphodiesterase / 3'-nucleotidase / 5'-nucleotidase: BATR1942_01495; 2',3'-cyclic-nucleotide 2'-phosphodiesterase: BATR1942_06285.
Guanosine 3'-phosphate => Guanosine. Guanosine 3'-phosphate + H2O <=> Guanosine + Orthophosphate (R02148, EC 3.1.3.6). Catalysed by 2',3'-cyclic-nucleotide 2'-phosphodiesterase / 3'-nucleotidase / 5'-nucleotidase: BATR1942_01495.
Sulfate => Adenylyl sulfate. ATP + Sulfate <=> Diphosphate + Adenylyl sulfate (R00529, EC 2.7.7.4). Catalysed by sulfate adenylyltransferase: sat (BATR1942_05590), sat (BATR1942_03095).
Adenylyl sulfate => 3'-Phosphoadenylyl sulfate. ATP + Adenylyl sulfate <=> ADP + 3'-Phosphoadenylyl sulfate (R00509, EC 2.7.1.25). Catalysed by adenylylsulfate kinase: BATR1942_05595, BATR1942_03090.

This pathway is Purine metabolism - Bacillus atrophaeus.
KEGG pathway bae00230
Class: Metabolism > Nucleotide metabolism

Modules complete in this genome
De novo purine biosynthesis, PRPP + glutamine => IMP (M00048)
Adenine ribonucleotide biosynthesis, IMP => ADP,ATP (M00049)
Guanine ribonucleotide biosynthesis, IMP => GDP,GTP (M00050)
Deoxyribonucleotide biosynthesis, ADP/GDP/CDP/UDP => dATP/dGTP/dCTP/dUTP (M00053)
PRPP biosynthesis, ribose-5P => PRPP (M00005)
